Organism: Kineococcus radiotolerans SRS30216 = ATCC BAA-149. Proteins placed by automatic annotation (unreviewed entries).

Sub-pathway: isopentenyl diphosphate from 1-deoxy-D-xylulose 5-phosphate
Step 1 of 6: 1-deoxy-D-xylulose-5-phosphate reductoisomerase (EC 1.1.1.267). Genes: dxr (Krad_1427, A6W7X6), dxr (Krad_4655, A6WH25)
  2-C-methyl-D-erythritol 4-phosphate + NADP(+) = 1-deoxy-D-xylulose 5-phosphate + NADPH + H(+) [RHEA:13717]
Step 2 of 6: 2-C-methyl-D-erythritol 4-phosphate cytidylyltransferase (EC 2.7.7.60). Genes: Krad_0899 (A6W6E8)
  2-C-methyl-D-erythritol 4-phosphate + CTP + H(+) = 4-CDP-2-C-methyl-D-erythritol + diphosphate [RHEA:13429]
Step 5 of 6: (E)-4-hydroxy-3-methylbut-2-enyl-diphosphate synthase (flavodoxin) (EC 1.17.7.3). Genes: ispG (Krad_1429, A6W7X8)
  (2E)-4-hydroxy-3-methylbut-2-enyl diphosphate + oxidized [flavodoxin] + H2O + 2 H(+) = 2-C-methyl-D-erythritol 2,4-cyclic diphosphate + reduced [flavodoxin] [RHEA:43604]
Step 6 of 6: 4-hydroxy-3-methylbut-2-enyl diphosphate reductase (EC 1.17.7.4). Genes: ispH (Krad_1123, A6W722)
  isopentenyl diphosphate + 2 oxidized [2Fe-2S]-[ferredoxin] + H2O = (2E)-4-hydroxy-3-methylbut-2-enyl diphosphate + 2 reduced [2Fe-2S]-[ferredoxin] + 2 H(+) [RHEA:24488]
  dimethylallyl diphosphate + 2 oxidized [2Fe-2S]-[ferredoxin] + H2O = (2E)-4-hydroxy-3-methylbut-2-enyl diphosphate + 2 reduced [2Fe-2S]-[ferredoxin] + 2 H(+) [RHEA:24825]

Pathway: isopentenyl diphosphate biosynthesis via DXP pathway (isoprenoid biosynthesis) in Kineococcus radiotolerans SRS30216 = ATCC BAA-149.
